A KEGG organism pathway
Organism: Halomonas beimenensis (Prokaryotes > Bacteria > other Gammaproteobacteria > Halomonas)
The steps and any description are KEGG's general ones. This genome's genes are matched to them by orthology.

## Reaction sequence 1
1. 5-(2-Hydroxyethyl)-4-methylthiazole => 4-Methyl-5-(2-phosphooxyethyl)thiazole. ATP + 5-(2-Hydroxyethyl)-4-methylthiazole <=> ADP + 4-Methyl-5-(2-phosphooxyethyl)thiazole (R04448, EC 2.7.1.50). Catalysed by hydroxyethylthiazole kinase: thiM (BEI_3560).
2. New starting compound: 4-Amino-5-hydroxymethyl-2-methylpyrimidine => 4-Amino-2-methyl-5-(phosphooxymethyl)pyrimidine. ATP + 4-Amino-5-hydroxymethyl-2-methylpyrimidine <=> ADP + 4-Amino-2-methyl-5-(phosphooxymethyl)pyrimidine (R03471, EC 2.7.1.49). Catalysed by hydroxymethylpyrimidine/phosphomethylpyrimidine kinase: thiD1 (BEI_0118), thiD2 (BEI_3789).
3. 4-Amino-2-methyl-5-(phosphooxymethyl)pyrimidine => 4-Amino-5-hydroxymethyl-2-methylpyrimidine diphosphate. ATP + 4-Amino-2-methyl-5-(phosphooxymethyl)pyrimidine <=> ADP + 4-Amino-5-hydroxymethyl-2-methylpyrimidine diphosphate (R04509, EC 2.7.4.7). Catalysed by hydroxymethylpyrimidine/phosphomethylpyrimidine kinase: thiD1, thiD2.
4. 4-Amino-5-hydroxymethyl-2-methylpyrimidine diphosphate + 4-Methyl-5-(2-phosphooxyethyl)thiazole => Thiamin monophosphate. 4-Amino-5-hydroxymethyl-2-methylpyrimidine diphosphate + 4-Methyl-5-(2-phosphooxyethyl)thiazole <=> Diphosphate + Thiamin monophosphate (R03223, EC 2.5.1.3). Catalysed by thiamine-phosphate pyrophosphorylase: thiE (BEI_3561).

## Reaction sequence 2 (genes listed for only part of it)
1. Sulfur-carrier protein => Adenylyl-[sulfur-carrier protein]. Reaction R07459. No gene is listed for this step.
2. Adenylyl-[sulfur-carrier protein] => Thiocarboxy-[sulfur-carrier protein]. [Enzyme]-S-sulfanylcysteine + Adenylyl-[sulfur-carrier protein] + Reduced acceptor <=> AMP + Thiocarboxy-[sulfur-carrier protein] + [Enzyme]-cysteine + Acceptor (R07461, EC 2.8.1.4). Catalysed by tRNA uracil 4-sulfurtransferase: thiI (BEI_1601).
3. New starting compound: Glycine => Iminoglycine. Glycine + Oxygen <=> Iminoglycine + Hydrogen peroxide (R07463, EC 1.4.3.19). Catalysed by glycine oxidase: thiO1 (BEI_2587), thiO2 (BEI_3330).
4. 1-Deoxy-D-xylulose 5-phosphate + Iminoglycine + Thiocarboxy-[sulfur-carrier protein] => 2-[(2R,5Z)-2-Carboxy-4-methylthiazol-5(2H)-ylidene]ethyl phosphate. 1-Deoxy-D-xylulose 5-phosphate + Iminoglycine + Thiocarboxy-[sulfur-carrier protein] <=> 2-[(2R,5Z)-2-Carboxy-4-methylthiazol-5(2H)-ylidene]ethyl phosphate + Sulfur-carrier protein + 2 H2O (R10247, EC 2.8.1.10). Catalysed by thiazole synthase: thiG1 (BEI_0101), thiG2 (BEI_2568).
5. 2-[(2R,5Z)-2-Carboxy-4-methylthiazol-5(2H)-ylidene]ethyl phosphate => 2-(2-Carboxy-4-methylthiazol-5-yl)ethyl phosphate. Reaction R09977. No gene is listed for this step.
6. New starting compound: Aminoimidazole ribotide => 4-Amino-2-methyl-5-(phosphooxymethyl)pyrimidine. Aminoimidazole ribotide + S-Adenosyl-L-methionine <=> 4-Amino-2-methyl-5-(phosphooxymethyl)pyrimidine + 5'-Deoxyadenosine + L-Methionine + Formate + CO (R03472, EC 4.1.99.17). Catalysed by phosphomethylpyrimidine synthase: thiC (BEI_2563).
7. 4-Amino-2-methyl-5-(phosphooxymethyl)pyrimidine => 4-Amino-5-hydroxymethyl-2-methylpyrimidine diphosphate. Reaction R04509 (thiD1, thiD2), as in step 3 of reaction sequence 1.
8. 4-Amino-5-hydroxymethyl-2-methylpyrimidine diphosphate + 2-(2-Carboxy-4-methylthiazol-5-yl)ethyl phosphate => Thiamin monophosphate. 4-Amino-5-hydroxymethyl-2-methylpyrimidine diphosphate + 2-(2-Carboxy-4-methylthiazol-5-yl)ethyl phosphate <=> Thiamin monophosphate + Diphosphate + CO2 (R10712, EC 2.5.1.3). Catalysed by thiamine-phosphate pyrophosphorylase: thiE.
9. Thiamin monophosphate => Thiamin diphosphate. ATP + Thiamin monophosphate <=> ADP + Thiamin diphosphate (R00617, EC 2.7.4.16). Catalysed by thiamine-monophosphate kinase: thiL (BEI_2851).

## Further reactions
  Thiamin monophosphate => Thiamine. Thiamin monophosphate + H2O <=> Thiamine + Orthophosphate (R02135, EC 3.1.3.100). Catalysed by ribosome biogenesis GTPase / thiamine phosphate phosphatase: rsgA (BEI_2784).
  Thiamin diphosphate => Thiamin monophosphate. Thiamin diphosphate + H2O <=> Thiamin monophosphate + Orthophosphate (R00615, EC 3.6.1.-). Catalysed by ribosome biogenesis GTPase / thiamine phosphate phosphatase: rsgA.
  Thiamin diphosphate => Thiamin triphosphate. Thiamin diphosphate + ADP <=> Thiamin triphosphate + AMP (R11319, EC 2.7.4.3). Catalysed by adenylate kinase: adk (BEI_0676).
  Thiamine => 4-Amino-5-hydroxymethyl-2-methylpyrimidine + 5-(2-Hydroxyethyl)-4-methylthiazole. Thiamine + H2O <=> 4-Amino-5-hydroxymethyl-2-methylpyrimidine + 5-(2-Hydroxyethyl)-4-methylthiazole + H+ (R02133, EC 3.5.99.2). Catalysed by thiaminase (transcriptional activator TenA): tenA (BEI_2561).
  4-Amino-5-aminomethyl-2-methylpyrimidine => 4-Amino-5-hydroxymethyl-2-methylpyrimidine. 4-Amino-5-aminomethyl-2-methylpyrimidine + H2O <=> 4-Amino-5-hydroxymethyl-2-methylpyrimidine + Ammonia (R09993, EC 3.5.99.2). Catalysed by thiaminase (transcriptional activator TenA): tenA.
  D-Glyceraldehyde 3-phosphate + Pyruvate => 1-Deoxy-D-xylulose 5-phosphate. Pyruvate + D-Glyceraldehyde 3-phosphate <=> 1-Deoxy-D-xylulose 5-phosphate + CO2 (R05636, EC 2.2.1.7). Catalysed by 1-deoxy-D-xylulose-5-phosphate synthase: dxs (BEI_0054).
  [Enzyme]-cysteine + L-Cysteine => [Enzyme]-S-sulfanylcysteine. [Enzyme]-cysteine + L-Cysteine <=> [Enzyme]-S-sulfanylcysteine + L-Alanine (R07460, EC 2.8.1.7). Catalysed by cysteine desulfurase: iscS (BEI_0419).

This pathway is Thiamine metabolism - Halomonas beimenensis.
KEGG pathway hbe00730
Class: Metabolism > Metabolism of cofactors and vitamins

## Modules complete in this genome
  Thiamine salvage pathway, HMP/HET => TMP (M00899)
